# Coenzyme metabolism > molybdenum cofactor biosynthesis > modification > molybdopterin sulfurase (ABA3)

Organism: Brachypodium distachyon
Source: MapMan bin assignment (PLAZA 5.0)

Genes assigned to this bin (1):
- LOC100833860 (molybdenum cofactor sulfurase)

Identifier: 7.1.4.1
Parent bin: Coenzyme metabolism > molybdenum cofactor biosynthesis > modification
